DUMP biosynthesis in Porphyromonas levii

Class: Pyrimidine metabolism. Proteins placed by automatic annotation (unreviewed entries).

Sub-pathway: dUMP from dCTP (dUTP route)
Step 2 of 2: dUTP diphosphatase (EC 3.6.1.23). Genes: dut (E4P47_05020, A0A4Y8WP78)
  dUTP + H2O = dUMP + diphosphate + H(+) [RHEA:10248]
